Organism: Patagioenas fasciata monilis. Proteins placed by automatic annotation (unreviewed entries).

Sub-pathway: selenocysteinyl-tRNA(Sec) from L-seryl-tRNA(Sec) (archaeal/eukaryal route)
Step 2 of 2: O-phospho-L-seryl-tRNA(Sec):L-selenocysteinyl-tRNA synthase (EC 2.9.1.2). Genes: SEPSECS (AV530_017299, A0A1V4JGT3)
  O-phospho-L-seryl-tRNA(Sec) + selenophosphate + H2O = L-selenocysteinyl-tRNA(Sec) + 2 phosphate [RHEA:25041]

Pathway: selenocysteinyl-tRNA(Sec) biosynthesis (aminoacyl-trna biosynthesis) in Patagioenas fasciata monilis.
